Alpha-ribazole biosynthesis in Dyella tabacisoli

Class: Nucleoside biosynthesis. Proteins placed by automatic annotation (unreviewed entries).

Sub-pathway: alpha-ribazole from 5,6-dimethylbenzimidazole
Step 1 of 2: nicotinate-nucleotide--dimethylbenzimidazole phosphoribosyltransferase (EC 2.4.2.21). Genes: cobT (DVJ77_16590, A0A369UJH9)
  5,6-dimethylbenzimidazole + nicotinate beta-D-ribonucleotide = alpha-ribazole 5'-phosphate + nicotinate + H(+) [RHEA:11196]
